Organism: Fragaria vesca
Source: MapMan bin assignment (PLAZA 5.0)

IMP inner mitochondrial membrane signal peptidase heterodimer (4):
FvH4_3g05970, FvH4_3g17310, FvH4_6g11550, FvH4_6g28771

MPP mitochondrial signal peptidase heterodimer (3):
FvH4_1g06540, FvH4_6g47100, FvH4_6g32600

Preprotein processing peptidase (2):
FvH4_1g06970, FvH4_6g07800

Mitochondrial intermediate peptidase (1):
FvH4_7g27930

Preprotein processing peptidase (1):
FvH4_2g09970

Peptid degrading peptidase (1):
FvH4_2g06380

MapMan bin: Protein modification > targeting peptide maturation > mitochondrion
Identifier: 18.11.2
Parent bin: Protein modification > targeting peptide maturation
Child terms with annotated genes: Protein modification > targeting peptide maturation > mitochondrion > IMP inner mitochondrial membrane signal peptidase heterodimer (4); Protein modification > targeting peptide maturation > mitochondrion > MPP mitochondrial signal peptidase heterodimer (3); Protein modification > targeting peptide maturation > mitochondrion > preprotein processing peptidase (ICP55) (2); Protein modification > targeting peptide maturation > mitochondrion > mitochondrial intermediate peptidase (OCT1/MIP) (1); Protein modification > targeting peptide maturation > mitochondrion > preprotein processing peptidase (ATP23) (1); Protein modification > targeting peptide maturation > mitochondrion > targeting peptid degrading peptidase (PreP) (1)
